L-valine biosynthesis in Ancylomarina euxina

Class: Amino-acid biosynthesis. Proteins placed by automatic annotation (unreviewed entries).

Sub-pathway: L-valine from pyruvate
Step 1 of 4: acetolactate synthase (EC 2.2.1.6). Genes: ilvN (DWB61_02870, A0A425Y6J6), ilvB (DWB61_02865, A0A425Y6U0)
  2 pyruvate + H(+) = (2S)-2-acetolactate + CO2 [RHEA:25249]
Step 3 of 4: dihydroxy-acid dehydratase (EC 4.2.1.9). Genes: ilvD (DWB61_02860, A0A425Y6E4)
  (2R,3R)-2,3-dihydroxy-3-methylpentanoate = (S)-3-methyl-2-oxopentanoate + H2O [RHEA:27694]
  (2R)-2,3-dihydroxy-3-methylbutanoate = 3-methyl-2-oxobutanoate + H2O [RHEA:24809]
Step 4 of 4: branched-chain-amino-acid transaminase (EC 2.6.1.42). Genes: DWB61_00710 (A0A425Y8B2)
  L-isoleucine + 2-oxoglutarate = (S)-3-methyl-2-oxopentanoate + L-glutamate [RHEA:24801]
  L-valine + 2-oxoglutarate = 3-methyl-2-oxobutanoate + L-glutamate [RHEA:24813]
  L-leucine + 2-oxoglutarate = 4-methyl-2-oxopentanoate + L-glutamate [RHEA:18321]

Not placed at a step:
Other members. Genes: ilvC (DWB61_02875, A0A425Y724)
